# O-Antigen repeat unit biosynthesis - Corynebacterium stationis
KEGG pathway csta00542
Organism: Corynebacterium stationis (Prokaryotes > Bacteria > Actinomycetota > Corynebacterium)
Projected from a reference pathway through KEGG orthologs, so not all of it need apply to this organism.
Class: Metabolism > Glycan biosynthesis and metabolism

O-antigen is a repetitive glycan polymer synthesized as the most variable part in the lipopolysaccharide (LPS) biosynthesis (map00541). Structural diversity of O-antigen repeat units results from genetic diversity as summarized here for completely sequenced Escherichia coli genomes, many of which are for pathogenic strains.

## Genes
CSTAT_07940: UDP-phosphate alpha-N-acetylglucosaminyl 1-phosphate transferase [K02851; EC 2.7.8.33, 2.7.8.35]
